One subsystem of Gut microbiome atlas model msp_1159, a genome-scale metabolic model of unclassified Collinsella (metagenomic species pangenome msp_1159): 5 reactions.
The model file names no subsystems; reactions are grouped by the subsystem or pathway that their identifiers have in BiGG, VMH, KEGG or MetaCyc, so a group may be only a fragment of its pathway.

- H2O + GSH ⇌ L-Glutamate + Cys-Gly in the cytosol. glutathione hydralase (periplasmic) (EC 2.3.2.2, 3.4.11.4), no gene assigned.
- ATP + L-Glutamate + L-Cysteine → ADP + Phosphate + H+ + gamma-Glutamylcysteine in the cytosol. L-Glutamate:L-cysteine gamma-ligase (ADP-forming) (EC 6.3.2.2), no gene assigned.
- H2O + Cys-Gly ⇌ Glycine + L-Cysteine in the cytosol. membrane alanyl aminopeptidase (EC 3.4.11.2, 3.4.11.1, 3.4.11.23, 3.4.13.3), no gene assigned.
- H2O + 2'-Deoxyribonucleoside diphosphate + Tryparedoxin disulfide → 2 H+ + Ribonucleoside diphosphate + Tryparedoxin in the cytosol. 2'-deoxyribonucleoside-diphosphate:tryparedoxin-disulfide (EC 1.17.4.1), no gene assigned.
- TSH + Ribonucleoside diphosphate → H2O + TSST + 2'-Deoxyribonucleoside diphosphate in the cytosol. 2'-deoxyribonucleoside-diphosphate:trypanothione-disulfide (EC 1.17.4.1), no gene assigned.

Subsystem: Glutathione metabolism